MapMan bin: Solute transport > primary active transport > V-type ATPase complex > peripheral V1 subcomplex > subunit B
Species: Triticum aestivum
Database: MapMan bin assignment (PLAZA 5.0)
Identifier: 24.1.1.2.2
Parent bin: Solute transport > primary active transport > V-type ATPase complex > peripheral V1 subcomplex

Genes assigned to this bin (9):
LOC100146092, LOC123061742, LOC123070377, LOC123078834, LOC123127325, LOC123137033, LOC123144402, LOC123148034, LOC123164547
